Organism: Paenibacillus terrae. Proteins placed by automatic annotation (unreviewed entries).

Sub-pathway: UDP-N-acetyl-alpha-D-glucosamine from N-acetyl-alpha-D-glucosamine 1-phosphate
Step 1 of 1: UDP-N-acetylglucosamine diphosphorylase (EC 2.7.7.23); glucosamine-1-phosphate N-acetyltransferase (EC 2.3.1.157). Genes: glmU (QD47_10210, A0A0D7X2P2)
  N-acetyl-alpha-D-glucosamine 1-phosphate + UTP + H(+) = UDP-N-acetyl-alpha-D-glucosamine + diphosphate [RHEA:13509]
  alpha-D-glucosamine 1-phosphate + acetyl-CoA = N-acetyl-alpha-D-glucosamine 1-phosphate + CoA + H(+) [RHEA:13725]

Pathway: UDP-N-acetyl-alpha-D-glucosamine biosynthesis (nucleotide-sugar biosynthesis) in Paenibacillus terrae.
